Lipopolysaccharide biosynthesis in Prevotella pectinovora

Class: Bacterial outer membrane biogenesis. Proteins placed by automatic annotation (unreviewed entries).

Member: 3-deoxy-8-phosphooctulonate synthase (EC 2.5.1.55). Genes: ST44_12465 (A0A0D0I2Y2)
  D-arabinose 5-phosphate + phosphoenolpyruvate + H2O = 3-deoxy-alpha-D-manno-2-octulosonate-8-phosphate + phosphate [RHEA:14053]
